MapMan bin: Cellular respiration > pyruvate oxidation > mitochondrial pyruvate dehydrogenase complex
Species: Aegilops tauschii
Database: MapMan bin assignment (PLAZA 5.0)
Identifier: 2.2.1
Parent bin: Cellular respiration > pyruvate oxidation
Child terms with annotated genes: Cellular respiration > pyruvate oxidation > mitochondrial pyruvate dehydrogenase complex > component E1 heterodimer (4); Cellular respiration > pyruvate oxidation > mitochondrial pyruvate dehydrogenase complex > component E2 (3); Cellular respiration > pyruvate oxidation > mitochondrial pyruvate dehydrogenase complex > dihydrolipoamide dehydrogenase component E3 (2); Cellular respiration > pyruvate oxidation > mitochondrial pyruvate dehydrogenase complex > regulation (2)

Cellular respiration > pyruvate oxidation > mitochondrial pyruvate dehydrogenase complex > component E1 heterodimer (4):
AET5Gv20679100, AET6Gv20770800, AET7Gv20503200, AET7Gv20645300

Cellular respiration > pyruvate oxidation > mitochondrial pyruvate dehydrogenase complex > component E2 (3):
AET6Gv20048600, AET7Gv20763300, AET7Gv20023400

Cellular respiration > pyruvate oxidation > mitochondrial pyruvate dehydrogenase complex > dihydrolipoamide dehydrogenase component E3 (2):
- AET1Gv20166100
- AET1Gv20268300

Cellular respiration > pyruvate oxidation > mitochondrial pyruvate dehydrogenase complex > regulation (2):
AET2Gv20308500 AET4Gv20466000
